Organism: Marisediminicola antarctica. Proteins placed by automatic annotation (unreviewed entries).

Sub-pathway: 1,4-dihydroxy-2-naphthoate from chorismate
Step 2 of 7: 2-succinyl-5-enolpyruvyl-6-hydroxy-3-cyclohexene-1-carboxylic-acid synthase (EC 2.2.1.9). Genes: menD (BHD05_00865, A0A7L5ADV0)
  isochorismate + 2-oxoglutarate + H(+) = 5-enolpyruvoyl-6-hydroxy-2-succinyl-cyclohex-3-ene-1-carboxylate + CO2 [RHEA:25593]
Step 4 of 7: o-succinylbenzoate synthase (EC 4.2.1.113). Genes: menC (BHD05_00895, A0A7L5AJE4)
  (1R,6R)-6-hydroxy-2-succinyl-cyclohexa-2,4-diene-1-carboxylate = 2-succinylbenzoate + H2O [RHEA:10196]
Step 6 of 7: 1,4-dihydroxy-2-naphthoyl-CoA synthase (EC 4.1.3.36). Genes: menB (BHD05_00890, A0A7L5ADT1)
  2-succinylbenzoyl-CoA + H(+) = 1,4-dihydroxy-2-naphthoyl-CoA + H2O [RHEA:26562]

Not placed at a step:
Other members. Genes: BHD05_00515 (A0A7L5AJ90)

Pathway: 1,4-dihydroxy-2-naphthoate biosynthesis (quinol/quinone metabolism) in Marisediminicola antarctica.
